Organism: Lomentospora prolificans. Proteins placed by automatic annotation (unreviewed entries).

Other members. Genes: jhhlp_002545 (A0A2N3NEC4)

Pathway: ergosterol biosynthesis (steroid metabolism) in Lomentospora prolificans.
